Chromatin organisation > post-translational histone modification > histone lysine methylation > JmjC group histone demethylase activities > histone demethylase (JMJD6)
Aegilops tauschii, MapMan bin assignment (PLAZA 5.0)

Identifier: 12.3.3.8.3
Parent bin: Chromatin organisation > post-translational histone modification > histone lysine methylation > JmjC group histone demethylase activities

Genes assigned to this bin (3):
- AET2Gv20787800
- AET5Gv20418300
- AET7Gv21066200
